Organism: Nonomuraea wenchangensis. Proteins placed by automatic annotation (unreviewed entries).

Sub-pathway: formate from pyruvate
Step 1 of 1: formate C-acetyltransferase (EC 2.3.1.54). Genes: SAMN05421811_101196 (A0A1H9YWD2)
  formate + acetyl-CoA = pyruvate + CoA [RHEA:11844]

Pathway: pyruvate fermentation (fermentation) in Nonomuraea wenchangensis.
